GMP biosynthesis in Henriciella barbarensis

Class: Purine metabolism. Proteins placed by automatic annotation (unreviewed entries).

Sub-pathway: GMP from XMP (L-Gln route)
Step 1 of 1: GMP synthase (glutamine-hydrolyzing) (EC 6.3.5.2). Genes: guaA (D1224_12055, A0A399QV02)
  XMP + L-glutamine + ATP + H2O = GMP + L-glutamate + AMP + diphosphate + 2 H(+) [RHEA:11680]
